A KEGG organism pathway
Organism: Streptomyces nigra (Prokaryotes > Bacteria > Actinomycetota > Streptomyces)
Derived from the reference map by orthology, which does not show that the pathway is active here.
Only part of this genome's gene assignments is listed here.

[Reaction sequence 1]
1) Phosphoenolpyruvate + CO2 => Oxaloacetate. Orthophosphate + Oxaloacetate <=> H2O + Phosphoenolpyruvate + CO2 (R00345, EC 4.1.1.31). Catalysed by phosphoenolpyruvate carboxylase: DC008_14195.
2) Oxaloacetate => (S)-Malate. (S)-Malate + NAD+ <=> Oxaloacetate + NADH + H+ (R00342, EC 1.1.1.37). Catalysed by malate dehydrogenase: DC008_21435.

[Reaction sequence 2 (genes listed for only part of it)]
1) CO2 + D-Ribulose 1,5-bisphosphate => 3-Phospho-D-glycerate. Reaction R00024.
2) 3-Phospho-D-glycerate => 3-Phospho-D-glyceroyl phosphate. ATP + 3-Phospho-D-glycerate <=> ADP + 3-Phospho-D-glyceroyl phosphate (R01512, EC 2.7.2.3). Catalysed by phosphoglycerate kinase: pgk (DC008_07990).
3) 3-Phospho-D-glyceroyl phosphate => D-Glyceraldehyde 3-phosphate. D-Glyceraldehyde 3-phosphate + Orthophosphate + NAD+ <=> 3-Phospho-D-glyceroyl phosphate + NADH + H+ (R01061, EC 1.2.1.12). Catalysed by glyceraldehyde 3-phosphate dehydrogenase (phosphorylating): gap (DC008_00460), DC008_03080, gap (DC008_07995), gap (DC008_33495).
4) D-Glyceraldehyde 3-phosphate <=> Glycerone phosphate (R01015, EC 5.3.1.1). Catalysed by triosephosphate isomerase (TIM): DC008_07985.
5) D-Glyceraldehyde 3-phosphate + Glycerone phosphate => D-Fructose 1,6-bisphosphate. D-Fructose 1,6-bisphosphate <=> Glycerone phosphate + D-Glyceraldehyde 3-phosphate (R01068, EC 4.1.2.13). Catalysed by fructose-bisphosphate aldolase, class II: DC008_03325, DC008_18570.
6) D-Fructose 1,6-bisphosphate => D-Fructose 6-phosphate. D-Fructose 1,6-bisphosphate + H2O <=> D-Fructose 6-phosphate + Orthophosphate (R00762, EC 3.1.3.11). Catalysed by fructose-1,6-bisphosphatase II: glpX (DC008_22455).
7) D-Fructose 6-phosphate + D-Glyceraldehyde 3-phosphate <=> D-Erythrose 4-phosphate + D-Xylulose 5-phosphate (R01067, EC 2.2.1.1). Catalysed by transketolase: DC008_07900, DC008_28490, DC008_29130.
8) D-Erythrose 4-phosphate + Glycerone phosphate => Sedoheptulose 1,7-bisphosphate. Sedoheptulose 1,7-bisphosphate <=> Glycerone phosphate + D-Erythrose 4-phosphate (R01829, EC 4.1.2.13). Catalysed by fructose-bisphosphate aldolase, class II: DC008_03325, DC008_18570.
9) From the product of step 7: D-Erythrose 4-phosphate + D-Fructose 6-phosphate => Sedoheptulose 7-phosphate + D-Glyceraldehyde 3-phosphate. Sedoheptulose 7-phosphate + D-Glyceraldehyde 3-phosphate <=> D-Erythrose 4-phosphate + D-Fructose 6-phosphate (R08575, EC 2.2.1.2). Catalysed by transaldolase: tal (DC008_07905), tal (DC008_29125).
10) From the product of step 8: Sedoheptulose 1,7-bisphosphate => Sedoheptulose 7-phosphate. Reaction R01845.
11) Sedoheptulose 7-phosphate + D-Glyceraldehyde 3-phosphate <=> D-Ribose 5-phosphate + D-Xylulose 5-phosphate (R01641, EC 2.2.1.1). Catalysed by transketolase: DC008_07900, DC008_28490, DC008_29130.
12) D-Ribose 5-phosphate <=> D-Ribulose 5-phosphate (R01056, EC 5.3.1.6). Catalysed by ribose 5-phosphate isomerase B: DC008_03305, DC008_11395.
13) From the product of step 11: D-Xylulose 5-phosphate => D-Ribulose 5-phosphate. D-Ribulose 5-phosphate <=> D-Xylulose 5-phosphate (R01529, EC 5.1.3.1). Catalysed by ribulose-phosphate 3-epimerase: rpe (DC008_05360).
14) D-Ribulose 5-phosphate => D-Ribulose 1,5-bisphosphate. Reaction R01523.

[Further reactions]
* Pyruvate => Phosphoenolpyruvate. ATP + Pyruvate + Orthophosphate <=> AMP + Phosphoenolpyruvate + Diphosphate (R00206, EC 2.7.9.1). Catalysed by pyruvate, orthophosphate dikinase: DC008_00485, DC008_10615, DC008_28115.

The pathway described above: Carbon fixation in photosynthetic organisms - Streptomyces nigra
KEGG pathway snz00710
Class: Metabolism > Energy metabolism

[Modules complete in this genome]
* CAM (Crassulacean acid metabolism), dark (M00168)
